D-galactonate degradation in Trabulsiella odontotermitis

Class: Carbohydrate acid metabolism. Proteins placed by automatic annotation (unreviewed entries).

Sub-pathway: D-glyceraldehyde 3-phosphate and pyruvate from D-galactonate
Step 1 of 3: galactonate dehydratase (EC 4.2.1.6). Genes: dgoD (GM31_05590, A0A0L0GMA6)
  D-galactonate = 2-dehydro-3-deoxy-D-galactonate + H2O [RHEA:18649]
